Chromatin organisation > histone chaperone activities > histone chaperone (NRP)
Chenopodium quinoa, MapMan bin assignment (PLAZA 5.0)

Identifier: 12.2.7
Parent bin: Chromatin organisation > histone chaperone activities

Genes assigned to this bin (2):
- AUR62008389
- AUR62021710
